Polypeptide chain elongation in Paenibacillus swuensis

Class: Protein biosynthesis. Proteins placed by automatic annotation (unreviewed entries).

Other members. Genes: efp (SY83_19320, A0A172TM04)
